A KEGG organism pathway
Organism: Galdieria sulphuraria (Eukaryotes > Plants > Red algae > Bangiophyceae)
Derived from the reference map by orthology, which does not show that the pathway is active here.

## Reaction sequence 1 (genes listed for only part of it)
Step 1: 1-Phosphatidyl-D-myo-inositol => 1-Phosphatidyl-1D-myo-inositol 4-phosphate. ATP + 1-Phosphatidyl-D-myo-inositol <=> ADP + 1-Phosphatidyl-1D-myo-inositol 4-phosphate (R03361, EC 2.7.1.67). Catalysed by phosphatidylinositol 4-kinase B: Gasu_17510, Gasu_36730.
Step 2: 1-Phosphatidyl-1D-myo-inositol 4-phosphate => 1-Phosphatidyl-D-myo-inositol 4,5-bisphosphate. ATP + 1-Phosphatidyl-1D-myo-inositol 4-phosphate <=> ADP + 1-Phosphatidyl-D-myo-inositol 4,5-bisphosphate (R03469, EC 2.7.1.68). Catalysed by 1-phosphatidylinositol-4-phosphate 5-kinase: Gasu_33320.
Step 3: 1-Phosphatidyl-D-myo-inositol 4,5-bisphosphate => D-myo-Inositol 1,4,5-trisphosphate. Reaction R03435. No gene is listed for this step.
Step 4: D-myo-Inositol 1,4,5-trisphosphate => 1D-myo-Inositol 1,3,4,5-tetrakisphosphate. Reaction R03433. No gene is listed for this step.

## Reaction sequence 2 (genes listed for only part of it)
Step 1: 1D-myo-Inositol 1,3,4-trisphosphate => 1D-myo-Inositol 1,3,4,6-tetrakisphosphate. ATP + 1D-myo-Inositol 1,3,4-trisphosphate <=> ADP + 1D-myo-Inositol 1,3,4,6-tetrakisphosphate (R03429, EC 2.7.1.159). Catalysed by inositol-1,3,4-trisphosphate 5/6-kinase / inositol-tetrakisphosphate 1-kinase: Gasu_02310.
Step 2: 1D-myo-Inositol 1,3,4,6-tetrakisphosphate => 1D-myo-Inositol 1,3,4,5,6-pentakisphosphate. Reaction R03478. No gene is listed for this step.
Step 3: 1D-myo-Inositol 1,3,4,5,6-pentakisphosphate => Phytic acid. Phytic acid + ADP <=> 1D-myo-Inositol 1,3,4,5,6-pentakisphosphate + ATP (R05202, EC 2.7.1.158). Catalysed by inositol-pentakisphosphate 2-kinase: Gasu_23600.

## Further reactions
  1D-myo-Inositol 1,3,4-trisphosphate => D-myo-Inositol 3,4-bisphosphate. 1D-myo-Inositol 1,3,4-trisphosphate + H2O <=> D-myo-Inositol 3,4-bisphosphate + Orthophosphate (R03427, EC 3.1.3.57). Catalysed by 3'(2'), 5'-bisphosphate nucleotidase / inositol polyphosphate 1-phosphatase: Gasu_16130.
  1D-myo-Inositol 3-phosphate => myo-Inositol. 1D-myo-Inositol 3-phosphate + H2O <=> myo-Inositol + Orthophosphate (R01187, EC 3.1.3.25). Catalysed by myo-inositol-1(or 4)-monophosphatase: Gasu_30540, Gasu_55270; inositol-phosphate phosphatase / L-galactose 1-phosphate phosphatase / histidinol-phosphatase: Gasu_46960.
  Inositol 1-phosphate => myo-Inositol. Inositol 1-phosphate + H2O <=> myo-Inositol + Orthophosphate (R01185, EC 3.1.3.25). Catalysed by myo-inositol-1(or 4)-monophosphatase: Gasu_30540, Gasu_55270; inositol-phosphate phosphatase / L-galactose 1-phosphate phosphatase / histidinol-phosphatase: Gasu_46960.
  myo-Inositol <=> 2,4,6/3,5-Pentahydroxycyclohexanone. myo-Inositol + NAD+ <=> 2,4,6/3,5-Pentahydroxycyclohexanone + NADH + H+ (R01183, EC 1.1.1.18). Catalysed by myo-inositol 2-dehydrogenase / D-chiro-inositol 1-dehydrogenase: Gasu_07960, Gasu_22160, Gasu_60680.
  3-Oxopropanoate => Acetyl-CoA. 3-Oxopropanoate + CoA + NAD+ <=> Acetyl-CoA + CO2 + NADH + H+ (R00705, EC 1.2.1.18, 1.2.1.27). Catalysed by malonate-semialdehyde dehydrogenase (acetylating) / methylmalonate-semialdehyde dehydrogenase: Gasu_32870, Gasu_33510.
  3-Oxopropanoate => Acetyl-CoA. 3-Oxopropanoate + CoA + NADP+ <=> Acetyl-CoA + CO2 + NADPH + H+ (R00706, EC 1.2.1.18). Catalysed by malonate-semialdehyde dehydrogenase (acetylating) / methylmalonate-semialdehyde dehydrogenase: Gasu_32870, Gasu_33510.
  Glycerone phosphate => D-Glyceraldehyde 3-phosphate. D-Glyceraldehyde 3-phosphate <=> Glycerone phosphate (R01015, EC 5.3.1.1). Catalysed by triosephosphate isomerase (TIM): Gasu_29840.
  myo-Inositol => 1-Phosphatidyl-D-myo-inositol. CDP-diacylglycerol + myo-Inositol <=> CMP + 1-Phosphatidyl-D-myo-inositol (R01802, EC 2.7.8.11). Catalysed by CDP-diacylglycerol--inositol 3-phosphatidyltransferase: Gasu_50190.
  1-Phosphatidyl-D-myo-inositol 4,5-bisphosphate => 1-Phosphatidyl-1D-myo-inositol 4-phosphate. 1-Phosphatidyl-D-myo-inositol 4,5-bisphosphate + H2O <=> 1-Phosphatidyl-1D-myo-inositol 4-phosphate + Orthophosphate (R04404, EC 3.1.3.36). Catalysed by inositol polyphosphate 5-phosphatase INPP5B/F: Gasu_32740.
  Phosphatidylinositol-3,4,5-trisphosphate => 1-Phosphatidyl-1D-myo-inositol 3,4-bisphosphate. Phosphatidylinositol-3,4,5-trisphosphate + H2O <=> 1-Phosphatidyl-1D-myo-inositol 3,4-bisphosphate + Orthophosphate (R09827, EC 3.1.3.36). Catalysed by inositol polyphosphate 5-phosphatase INPP5B/F: Gasu_32740.
  1-Phosphatidyl-1D-myo-inositol 4-phosphate => 1-Phosphatidyl-D-myo-inositol. 1-Phosphatidyl-1D-myo-inositol 4-phosphate + H2O <=> 1-Phosphatidyl-D-myo-inositol + Orthophosphate (R11680, EC 3.1.3.-). Catalysed by phosphatidylinositol 4-phosphatase: Gasu_07850; phosphatidylinositol 4-phosphatase: Gasu_57620.
  1D-myo-Inositol 1,4-bisphosphate => myo-Inositol 4-phosphate. 1D-myo-Inositol 1,4-bisphosphate + H2O <=> myo-Inositol 4-phosphate + Orthophosphate (R03393, EC 3.1.3.57). Catalysed by 3'(2'), 5'-bisphosphate nucleotidase / inositol polyphosphate 1-phosphatase: Gasu_16130.
  myo-Inositol 4-phosphate => myo-Inositol. myo-Inositol 4-phosphate + H2O <=> myo-Inositol + Orthophosphate (R01186, EC 3.1.3.25). Catalysed by myo-inositol-1(or 4)-monophosphatase: Gasu_30540, Gasu_55270; inositol-phosphate phosphatase / L-galactose 1-phosphate phosphatase / histidinol-phosphatase: Gasu_46960.
  1D-myo-Inositol 1,3,4-trisphosphate => 1D-myo-Inositol 1,3,4,5-tetrakisphosphate. ATP + 1D-myo-Inositol 1,3,4-trisphosphate <=> ADP + 1D-myo-Inositol 1,3,4,5-tetrakisphosphate (R03428, EC 2.7.1.159). Catalysed by inositol-1,3,4-trisphosphate 5/6-kinase / inositol-tetrakisphosphate 1-kinase: Gasu_02310.
  1D-myo-Inositol 3,4,5,6-tetrakisphosphate <=> 1D-myo-Inositol 1,3,4,5,6-pentakisphosphate. ATP + 1D-myo-Inositol 3,4,5,6-tetrakisphosphate <=> ADP + 1D-myo-Inositol 1,3,4,5,6-pentakisphosphate (R03479, EC 2.7.1.134). Catalysed by inositol-1,3,4-trisphosphate 5/6-kinase / inositol-tetrakisphosphate 1-kinase: Gasu_02310.
  D-Glucose 6-phosphate <=> 1D-myo-Inositol 3-phosphate (R07324, EC 5.5.1.4). Catalysed by myo-inositol-1-phosphate synthase: Gasu_11420, Gasu_30560.
  1D-chiro-Inositol <=> 1-Keto-D-chiro-inositol. 1D-chiro-Inositol + NAD+ <=> 1-Keto-D-chiro-inositol + NADH + H+ (R09951, EC 1.1.1.369). Catalysed by myo-inositol 2-dehydrogenase / D-chiro-inositol 1-dehydrogenase: Gasu_07960, Gasu_22160, Gasu_60680.

Name of this pathway: Inositol phosphate metabolism - Galdieria sulphuraria
KEGG pathway gsl00562
Class: Metabolism > Carbohydrate metabolism
